# Neuroactive ligand-receptor interaction - Pocillopora damicornis (lace coral) (part 2 of 2)
KEGG pathway pdam04080
Organism: Pocillopora damicornis (lace coral) (Eukaryotes > Animals > other Eumetazoa > Cnidarians)
Genes are placed on KEGG's reference pathway by orthology. The organism may not use every step.

Genes:
113666480: melanocortin receptor 4-like [K04200]
113685870: adrenocorticotropic hormone receptor-like [K04200]
113675926: melanocortin receptor 3-like [K04201]
113683565: octopamine receptor 1-like [K04201]
113683770: melanocortin receptor 4-like [K04201]
113670119: adenosine receptor A2a-like [K04202]
113672701: melanocyte-stimulating hormone receptor-like [K04202]
113685318: melanocortin receptor 4-like [K04202]
113664897: melanocortin receptor 4-like [K04202]
113684404: adenosine receptor A3-like [K04202]
113683448: melanocortin receptor 5-like [K04202]
113685598: adrenocorticotropic hormone receptor-like [K04202]
113668521: melanocortin receptor 4-like [K04202]
113683541: thyrotropin-releasing hormone receptor-like [K04202]
113666561: melanocyte-stimulating hormone receptor-like [K04202]
113670937: melanocortin receptor 5-like [K04202]
113678499: QRFP-like peptide receptor [K04202]
113666040: histamine H4 receptor-like [K04202]
113685490: adenosine receptor A3-like [K04202]
113680662: adenosine receptor A2a-like [K04203]
113683784: adenosine receptor A3-like [K04203]
113668961: melanocyte-stimulating hormone receptor-like [K04203]
113668936: melanocyte-stimulating hormone receptor-like [K04203]
113668941: melanocyte-stimulating hormone receptor-like [K04203]
113668944: melanocortin receptor 5-like [K04203]
113668948: melanocortin receptor 5-like [K04203]
113674779: histamine H2 receptor-like [K04203]
113670011: QRFP-like peptide receptor [K04203]
113669572: melanocyte-stimulating hormone receptor-like [K04203]
113675001: melanocortin receptor 5-like [K04203]
113681479: melanocortin receptor 5-like [K04203]
113676298: melanocortin receptor 5-like [K04203]
113670936: melanocyte-stimulating hormone receptor-like [K04203]
113670938: adenosine receptor A2b-like [K04203]
113668926: melanocyte-stimulating hormone receptor-like [K04203]
113680739: histamine H2 receptor-like [K04203]
113681889: melanocortin receptor 4-like [K04203]
113684492: histamine H2 receptor-like [K04203]
113665740: blue-sensitive opsin-like [K05052]
113673582: octopamine receptor beta-2R-like [K05052]
113675527: probable G-protein coupled receptor 21 isoform X1 [K05052]
113683018: QRFP-like peptide receptor [K05053]
113664911: LOW QUALITY PROTEIN: medium-wave-sensitive opsin 1-like [K05053]
113683264: neuromedin-U receptor 2-like [K05053]
113666136: neuromedin-U receptor 2-like [K05053]
113666138: neuromedin-U receptor 2-like [K05053]
113682867: melanocyte-stimulating hormone receptor-like [K05053]
113686567: neuromedin-U receptor 2-like [K05053]
113686622: D(2) dopamine receptor A-like [K05053]
113681564: neuromedin-U receptor 2-like [K05053]
113667719: QRFP-like peptide receptor [K05053]
113676333: neuromedin-U receptor 2-like [K05053]
113676111: adenosine receptor A3-like isoform X1 [K05053]
113683012: QRFP-like peptide receptor [K05053]
113673356: gastrin/cholecystokinin type B receptor-like [K04240]
113669023: neuropeptide FF receptor 1-like [K04240]
113671007: gastrin/cholecystokinin type B receptor-like [K04240]
113672585: neuropeptide FF receptor 1-like [K04240]
113682312: neuropeptide FF receptor 1-like [K04240]
113683469: neuropeptide FF receptor 1-like [K04240]
113686799: neuropeptide FF receptor 1-like [K04240]
113664362: QRFP-like peptide receptor [K04240]
113664363: neuropeptide FF receptor 1-like [K04240]
113664379: galanin receptor type 1-like [K04240]
113667634: RYamide receptor-like [K04240]
113678342: neuropeptide FF receptor 1-like [K04240]
113681622: neuropeptide FF receptor 1-like [K04240]
113667661: neuropeptide FF receptor 1-like isoform X1 [K04240]
113679664: QRFP-like peptide receptor [K04240]
113674799: neuropeptide FF receptor 1-like [K04240]
113681602: neuropeptide FF receptor 1-like [K04240]
113686428: orexin receptor type 1-like [K08375]
113680050: neuropeptide SIFamide receptor-like [K08375]
113665107: tachykinin-like peptides receptor 86C [K08375]
113674792: QRFP-like peptide receptor [K08375]
113674804: neuropeptide FF receptor 2-like [K08375]
113667341: QRFP-like peptide receptor [K08375]
113680242: neuropeptide Y receptor type 2-like [K08375]
113681361: galanin receptor type 1-like [K08375]
113682415: neuropeptide SIFamide receptor-like [K08375]
113669592: gastrin/cholecystokinin type B receptor-like [K08375]
113669593: neuropeptide FF receptor 1-like [K08375]
113672769: neuropeptide FF receptor 2-like [K08375]
113676064: neuropeptide Y receptor type 1-like [K08375]
113681423: neuropeptide FF receptor 2-like [K08375]
113672871: probable G-protein coupled receptor No9 [K08375]
113678260: neuropeptide FF receptor 2-like [K08375]
113678262: neuropeptide SIFamide receptor-like [K08375]
113678269: QRFP-like peptide receptor [K08375]
113680379: neuropeptide SIFamide receptor-like [K08375]
113668690: QRFP-like peptide receptor [K08375]
113670777: neuropeptide FF receptor 2-like [K08375]
113676234: tyramine receptor Ser-2-like [K08375]
113685846: beta-4C adrenergic receptor-like [K08375]
113666555: histamine H2 receptor-like [K08375]
113666621: neuropeptide FF receptor 2-like [K08375]
113678458: QRFP-like peptide receptor [K08375]
113678468: QRFP-like peptide receptor [K08375]
113665596: octopamine receptor 1-like [K08375]
113666655: neuropeptide SIFamide receptor-like [K08375]
113670931: QRFP-like peptide receptor [K08375]
113678516: neuropeptide FF receptor 2-like [K08375]
113676427: QRFP-like peptide receptor isoform X1 [K08375]
113676448: galanin receptor type 1-like [K08375]
113681852: QRFP-like peptide receptor [K08375]
113682979: allatostatin-A receptor-like [K08375]
113682989: allatostatin-A receptor-like [K08375]
113665810: tachykinin-like peptides receptor 99D [K08375]
113682998: allatostatin-A receptor-like [K08375]
113673419: RYamide receptor-like [K08375]
113677685: uncharacterized protein LOC113677685 [K08375]
113673477: QRFP-like peptide receptor [K08375]
113677781: neuropeptide FF receptor 2-like [K08375]
113678842: neuropeptide SIFamide receptor-like [K08375]
113664921: octopamine receptor 1-like [K08375]
113673504: substance-P receptor-like [K08375]
113676789: neuropeptide FF receptor 2-like [K08375]
113680025: neuropeptide SIFamide receptor-like [K08375]
113670856: substance-P receptor-like [K08375]
113678457: QRFP-like peptide receptor [K08375]
113683992: prolactin-releasing peptide receptor-like [K08375]
113681941: neuropeptide FF receptor 1-like [K08375]
113685175: endothelin receptor type B-like [K08375]
113680125: QRFP-like peptide receptor [K08375]
113672633: 5-hydroxytryptamine receptor-like [K08375]
113672635: histamine H2 receptor-like [K08375]
113672708: adenosine receptor A2a-like [K08375]
113667920: melatonin receptor type 1B-like [K04204]
113679839: QRFP-like peptide receptor [K04204]
113674528: neuropeptide Y receptor type 1-like [K04204]
113678924: neuropeptide Y receptor type 1-like [K04204]
113683984: apelin receptor B-like [K04204]
113680164: neuropeptide Y receptor type 1-like [K04204]
113680369: pyroglutamylated RF-amide peptide receptor-like [K04204]
113669149: neuropeptide Y receptor type 2-like [K04205]
113677918: QRFP-like peptide receptor isoform X1 [K04205]
113673190: growth hormone secretagogue receptor type 1-like [K04205]
113665273: alpha-1A adrenergic receptor-like [K04205]
113680113: gonadotropin-releasing hormone receptor-like [K04206]
113680528: QRFP-like peptide receptor [K04206]
113683990: C-X-C chemokine receptor type 4-like [K04206]
113665994: neuromedin-U receptor 2-like [K04206]
113680332: QRFP-like peptide receptor [K04206]
113665843: probable G-protein coupled receptor 83 [K04210]
113677482: nociceptin receptor-like [K04216]
113683962: neuropeptide Y receptor type 1-like [K04216]
113664600: QRFP-like peptide receptor [K08378]
113680194: pyroglutamylated RF-amide peptide receptor-like [K08378]
113666637: QRFP-like peptide receptor [K08378]
113666234: orexin receptor type 2-like [K04238]
113673842: orexin receptor type 2-like [K04239]
113669656: QRFP-like peptide receptor [K04239]
113665993: neuropeptide Y receptor type 6-like [K04239]
113668864: orexin receptor type 2-like [K04239]
113682075: gastrin/cholecystokinin type B receptor-like [K04239]
113683045: QRFP-like peptide receptor [K04218]
113674636: somatostatin receptor type 4-like [K04218]
113676463: somatostatin receptor type 2-like [K04218]
113678028: substance-K receptor-like [K04218]
113666396: galanin receptor type 1-like [K04218]
113673050: somatostatin receptor type 5-like [K04218]
113678290: somatostatin receptor type 5-like isoform X1 [K04218]
113675688: galanin receptor type 1-like isoform X1 [K04218]
113671302: histamine H2 receptor-like [K04219]
113671031: histamine H2 receptor-like [K04219]
113672634: D(2) dopamine receptor-like [K04219]
113673848: 5-hydroxytryptamine receptor 2B-like [K04219]
113679345: galanin receptor type 1-like [K04219]
113666064: pyroglutamylated RF-amide peptide receptor-like [K04220]
113667723: neuropeptide FF receptor 2-like [K04220]
113670953: somatostatin receptor type 4-like [K04220]
113678545: probable G-protein coupled receptor 19 [K04221]
113674515: somatostatin receptor type 5-like [K04221]
113674854: somatostatin receptor type 5-like [K04221]
113674535: somatostatin receptor type 5-like [K04221]
113674544: allatostatin-A receptor-like [K04221]
113666062: melatonin receptor type 1B-like [K04221]
113684351: visual pigment-like receptor peropsin [K04221]
113674305: histamine H2 receptor-like [K04221]
113670486: trace amine-associated receptor 7b-like [K04221]
113670489: adenosine receptor A3-like [K04221]
113673715: somatostatin receptor type 5-like [K04221]
113686182: somatostatin receptor type 5-like [K04221]
113681291: somatostatin receptor type 5-like [K04221]
113685558: QRFP-like peptide receptor [K04221]
113685709: somatostatin receptor type 5-like [K04221]
113685854: somatostatin receptor type 1-like [K04221]
113682839: somatostatin receptor type 5-like [K04221]
113673847: LOW QUALITY PROTEIN: beta-2 adrenergic receptor-like [K04221]
113684350: neuropeptide Y receptor type 2-like [K04221]
113681188: substance-P receptor-like [K04222]
113684819: substance-P receptor-like [K04222]
113682809: substance-P receptor-like [K04223]
113666700: QRFP-like peptide receptor [K04223]
113684149: adenosine receptor A2a-like [K04223]
113674517: adenosine receptor A3-like [K04223]
113678867: substance-K receptor-like [K04223]
113673545: D(2) dopamine receptor-like [K04223]
113666055: adrenocorticotropic hormone receptor-like [K04223]
113681189: substance-P receptor-like [K04223]
113666738: pyroglutamylated RF-amide peptide receptor-like [K04223]
113671029: adenosine receptor A3-like [K04223]
113671030: rhodopsin-like [K04223]
113666110: substance-P receptor-like [K04223]
113673189: substance-P receptor-like [K04223]
113684999: substance-K receptor-like [K04223]
113669013: pyroglutamylated RF-amide peptide receptor-like [K04223]
113681914: adenosine receptor A3-like [K04223]
113683564: neuropeptide FF receptor 1-like [K04223]
113686753: neuromedin-K receptor-like [K04223]
113682558: neuropeptide SIFamide receptor-like [K04223]
113686810: substance-K receptor-like [K04223]
113674088: QRFP-like peptide receptor [K04223]
113677301: neuropeptides capa receptor-like [K04223]
113668775: tachykinin-like peptides receptor 99D [K04223]
113670857: neuropeptide FF receptor 2-like isoform X1 [K04223]
113670858: substance-K receptor-like [K04223]
113670873: substance-K receptor-like [K04223]
113674112: substance-K receptor-like [K04223]
113674179: substance-K receptor-like [K04223]
113676392: substance-P receptor-like [K04223]
113678536: neuropeptide FF receptor 2-like [K04223]
113682417: neuropeptide FF receptor 2-like [K04223]
113669580: neuromedin-K receptor-like [K04223]
113676423: prolactin-releasing peptide receptor-like [K04223]
113664719: RYamide receptor-like [K04223]
113670175: RYamide receptor-like [K04223]
113664813: substance-K receptor-like [K04223]
113673821: prolactin-releasing peptide receptor-like [K04224]
113684167: neuropeptide receptor 22-like [K04224]
113678868: histamine H2 receptor-like [K04224]
113666702: tachykinin-like peptides receptor 86C [K04224]
113666723: pyroglutamylated RF-amide peptide receptor-like [K04224]
113666729: tachykinin-like peptides receptor 86C [K04224]
113666730: tachykinin-like peptides receptor 86C [K04224]
113668905: tyramine receptor Ser-2-like isoform X1 [K04224]
113672629: QRFP-like peptide receptor [K04224]
113680736: muscarinic acetylcholine receptor M5-like [K04224]
113680130: QRFP-like peptide receptor [K04224]
113666154: QRFP-like peptide receptor [K04224]
113682962: QRFP-like peptide receptor [K04224]
113678121: LOW QUALITY PROTEIN: QRFP-like peptide receptor [K04224]
113669537: octopamine receptor-like [K04224]
113665337: substance-P receptor-like [K04224]
113677168: QRFP-like peptide receptor [K04224]
113685842: octopamine receptor Oamb-like [K04224]
113674048: neuromedin-K receptor-like [K04224]
113685844: neuromedin-K receptor-like [K04224]
113664372: neuropeptide Y receptor type 2-like [K04224]
113680969: orexin receptor type 1-like [K04227]
113670904: trypsin-like [K01312; EC 3.4.21.4]
113667453: trypsin-7-like isoform X1 [K01312; EC 3.4.21.4]
113684998: transmembrane protease serine 9-like [K01312; EC 3.4.21.4]
113676510: CUB and peptidase domain-containing protein 2-like [K01312; EC 3.4.21.4]
113676529: CUB and peptidase domain-containing protein 2-like [K01312; EC 3.4.21.4]
113674605: anionic trypsin-like [K01312; EC 3.4.21.4]
113678945: trypsin-like [K01312; EC 3.4.21.4]
113678009: QRFP-like peptide receptor [K04314]
113682988: allatostatin-A receptor-like [K04314]
113681707: QRFP-like peptide receptor [K04314]
113664316: octopamine receptor Oamb-like [K04314]
113687037: neuropeptide Y receptor type 2-like [K04314]
113682961: allatostatin-A receptor-like [K04314]
113665803: probable glycoprotein hormone G-protein coupled receptor [K04249]
113679604: thyrotropin receptor-like [K04249]
113687003: thyrotropin receptor-like isoform X1 [K04249]
113680060: prostaglandin F2-alpha receptor-like [K04261]
113682746: prostaglandin E2 receptor EP4 subtype-like [K04261]
113683242: prostacyclin receptor-like [K04263]
113684127: adenosine receptor A2a-like [K04265]
113670714: adenosine receptor A1-like [K04265]
113673472: adenosine receptor A1-like [K04265]
113669553: cannabinoid receptor type 1B-like [K04265]
113672872: adenosine receptor A1-like [K04265]
113668646: adenosine receptor A1-like [K04265]
113685548: adenosine receptor A1-like [K04265]
113686411: adenosine receptor A2a-like [K04266]
113685707: adenosine receptor A2a-like [K04266]
113682476: adenosine receptor A3-like [K04266]
113684144: adenosine receptor A2b-like [K04266]
113685440: adenosine receptor A2a-like [K04266]
113674812: adenosine receptor A2a-like [K04266]
113674813: adenosine receptor A3-like [K04266]
113685592: adenosine receptor A1-like [K04266]
113677194: adenosine receptor A3-like [K04266]
113683950: D(2) dopamine receptor-like [K04266]
113684247: adenosine receptor A2a-like [K04266]
113675665: adenosine receptor A2b-like [K04267]
113686105: adenosine receptor A2b-like [K04267]
113673363: adenosine receptor A2b-like [K04267]
113685547: adenosine receptor A2b-like [K04267]
113683315: adenosine receptor A3-like [K04268]
113671234: adenosine receptor A3-like [K04268]
113668269: adenosine receptor A3-like [K04268]
113686887: adenosine receptor A3-like [K04268]
113671235: adenosine receptor A3-like [K04268]
113671303: adenosine receptor A3-like [K04268]
113672584: melanocyte-stimulating hormone receptor-like [K04268]
113683977: lysophosphatidic acid receptor 6-like [K04273]
113680121: trace amine-associated receptor 7d-like [K04277]
113667365: cannabinoid receptor 1-like [K04277]
113666886: melatonin receptor type 1A-like [K04285]
113667936: 5-hydroxytryptamine receptor 1-like [K04285]
113669036: melatonin receptor type 1A-like [K04285]
113677705: melatonin receptor type 1A-like [K04285]
113680965: melatonin receptor type 1A-like [K04285]
113680771: melatonin receptor type 1A-like [K04285]
113666819: melatonin receptor type 1A-like [K04285]
113669414: melatonin receptor type 1A-like [K04285]
113669431: melatonin receptor type 1A-like [K04285]
113674362: melatonin receptor type 1A-like [K04285]
113676969: 5-hydroxytryptamine receptor 1-like [K04285]
113679338: melatonin receptor type 1A-like [K04285]
113686816: melanopsin-like [K04285]
113678388: melatonin receptor type 1A-like [K04285]
113669802: melatonin receptor type 1B-B-like [K04285]
113669862: melatonin receptor type 1A-like [K04285]
113673134: melatonin receptor type 1B-B-like [K04285]
113669411: melatonin receptor type 1B-like [K04286]
113685654: melanopsin-B-like [K04286]
113669786: melatonin receptor type 1B-like [K04286]
113669452: melatonin receptor type 1B-B-like [K04286]
113685747: melatonin receptor type 1C-like [K04287]
113683711: melatonin receptor type 1B-A-like [K04287]
113678346: melatonin receptor type 1B-like [K04287]
113682652: melatonin receptor type 1B-B-like [K04287]
113670013: beta-2 adrenergic receptor-like [K04287]
113672272: alpha-2Da adrenergic receptor-like [K04287]
113672274: melatonin-related receptor-like [K04287]
113679818: melatonin receptor type 1A-like [K04287]
113680966: melatonin-related receptor-like [K04287]
113679925: melatonin receptor type 1B-B-like [K04287]
113669278: melatonin receptor type 1B-B-like [K04287]
113678946: melatonin-related receptor-like [K04287]
113678948: melatonin-related receptor-like [K04287]
113680014: melatonin receptor type 1A-like [K04287]
113681846: histamine H2 receptor-like [K04287]
113667590: adenosine receptor A2a-like [K04289]
113685868: somatostatin receptor type 4-like [K04289]
113681872: trace amine-associated receptor 1-like [K04289]
113684123: trace amine-associated receptor 7f-like [K04294]
113674722: adenosine receptor A2a-like [K04294]
113671039: sphingosine 1-phosphate receptor 3-like [K04290]
113670385: G-protein coupled receptor GRL101-like [K04307]
113677099: G-protein coupled receptor GRL101-like [K04307]
113678196: follicle-stimulating hormone receptor-like [K04307]
113668401: adhesion G-protein coupled receptor D1-like [K04578]
113668403: adhesion G-protein coupled receptor D1-like [K04578]
113674190: adhesion G protein-coupled receptor L4-like [K04578]
113679685: parathyroid hormone/parathyroid hormone-related peptide receptor-like isoform X1 [K04578]
113684118: adhesion G-protein coupled receptor D1-like isoform X1 [K04578]
113683240: metabotropic glutamate receptor-like [K04606]
113685008: metabotropic glutamate receptor 2-like [K04606]
113669276: metabotropic glutamate receptor-like [K04606]
113664973: gamma-aminobutyric acid type B receptor subunit 2-like isoform X1 [K04615]
113664978: gamma-aminobutyric acid type B receptor subunit 2-like isoform X1 [K04615]
113681135: gamma-aminobutyric acid type B receptor subunit 2-like [K04615]
113683354: gamma-aminobutyric acid type B receptor subunit 1-like isoform X1 [K04615]
113683357: uncharacterized protein LOC113683357 [K04615]
113680177: gamma-aminobutyric acid type B receptor subunit 1-like [K04615]
113665310: gamma-aminobutyric acid type B receptor subunit 2-like [K04615]
113668600: gamma-aminobutyric acid type B receptor subunit 1-like isoform X1 [K04615]
113668601: gamma-aminobutyric acid type B receptor subunit 2-like [K04615]
113673046: gamma-aminobutyric acid type B receptor subunit 2-like [K04615]
113680607: gamma-aminobutyric acid type B receptor subunit 1-like [K04615]
113682797: gamma-aminobutyric acid type B receptor subunit 2-like [K04615]
113664550: gamma-aminobutyric acid type B receptor subunit 2-like [K04615]
113674326: gamma-aminobutyric acid type B receptor subunit 1-like [K04615]
113673429: gamma-aminobutyric acid type B receptor subunit 1-like [K04615]
113673431: gamma-aminobutyric acid type B receptor subunit 1-like [K04615]
113673432: gamma-aminobutyric acid type B receptor subunit 1-like [K04615]
113677860: gamma-aminobutyric acid type B receptor subunit 2-like [K04615]
113678923: gamma-aminobutyric acid type B receptor subunit 2-like [K04615]
113678936: gamma-aminobutyric acid type B receptor subunit 2-like [K04615]
113684563: glutamate [NMDA] receptor subunit 1-like [K05208]
113682596: glutamate receptor ionotropic, NMDA 1-like [K05208]
113683833: glutamate receptor ionotropic, NMDA 1-like [K05208]
113676383: glutamate receptor ionotropic, NMDA 1-like [K05208]
113674335: glutamate receptor ionotropic, NMDA 1-like [K05208]
113684129: glutamate receptor ionotropic, NMDA 1-like [K05208]
113684136: glutamate receptor ionotropic, NMDA 1-like [K05208]
113684257: glutamate receptor ionotropic, NMDA 1-like isoform X1 [K05208]
113677912: gamma-aminobutyric acid receptor subunit beta-like [K05181]
113674762: gamma-aminobutyric acid receptor subunit beta-like [K05181]
113674763: gamma-aminobutyric acid receptor subunit beta-3-like [K05181]
113686509: gamma-aminobutyric acid receptor subunit beta-3-like [K05181]
113674833: glycine receptor subunit alphaZ1-like [K05181]
113674835: gamma-aminobutyric acid receptor subunit beta-3-like [K05181]
113674863: gamma-aminobutyric acid receptor subunit beta-like [K05181]
113677088: gamma-aminobutyric acid receptor subunit gamma-3-like [K05181]
113677108: gamma-aminobutyric acid receptor subunit alpha-3-like [K05181]
113680635: gamma-aminobutyric acid receptor subunit beta-3-like [K05181]
113667770: glycine receptor subunit alpha-4-like [K05181]
113676361: gamma-aminobutyric acid receptor subunit beta-like [K05181]
113676546: gamma-aminobutyric acid receptor subunit beta-1-like [K05181]
113676552: gamma-aminobutyric acid receptor subunit beta-3-like [K05181]
113676553: gamma-aminobutyric acid receptor subunit beta-1-like [K05181]
113675096: gamma-aminobutyric acid receptor subunit beta-1-like [K05181]
113677005: glycine receptor subunit alpha-2-like [K05181]
113667657: gamma-aminobutyric acid receptor subunit gamma-2-like [K05186]
113676487: gamma-aminobutyric acid receptor subunit rho-1-like [K05190]
113681716: gamma-aminobutyric acid receptor subunit rho-1-like [K05190]
113676508: gamma-aminobutyric acid receptor subunit beta-4-like [K05192]
113670481: acetylcholine receptor subunit alpha-like [K04803]
113684734: acetylcholine receptor subunit alpha-like [K04803]
113677757: neuronal acetylcholine receptor subunit alpha-3-like [K04805]
113677878: neuronal acetylcholine receptor subunit alpha-5-like [K04807]
113686649: neuronal acetylcholine receptor subunit alpha-7-like [K04809]
113686651: neuronal acetylcholine receptor subunit alpha-7-like [K04809]
113685469: neuronal acetylcholine receptor subunit alpha-7-like [K04809]
113678444: neuronal acetylcholine receptor subunit beta-2-like [K04813]
113683301: neuronal acetylcholine receptor subunit beta-3-like [K04814]
113686177: P2X purinoceptor 4-like [K05218]
113665529: P2X purinoceptor 4-like [K05218]
113667915: glutamate receptor 2-like [K05198]
113675098: glycine receptor subunit alpha-1-like [K05193]
113687048: glycine receptor subunit alpha-1-like [K05193]
113668682: glycine receptor subunit alphaZ1-like [K05193]
113676886: gamma-aminobutyric acid receptor subunit pi-like [K05195]
113677093: gamma-aminobutyric acid receptor subunit beta-2-like [K05195]
113683715: glycine receptor subunit alpha-3-like [K05195]
113664904: membrane-associated progesterone receptor component 1-like [K17278]
113686990: membrane-associated progesterone receptor component 2-like [K17278]

Compounds on the reference map, across all species:
ATP; ADP; UDP; L-Glutamate; Glycine; L-Aspartate; UTP; beta-Alanine; Adenosine; Taurine; 4-Aminobutanoate; Histamine; Tryptamine; Progesterone; Tyramine; L-Cysteate; L-Noradrenaline; Prostaglandin E2; Prostaglandin F2alpha; 1-Acyl-sn-glycerol 3-phosphate; Prostaglandin D2; Cortisol; Serotonin; L-Adrenaline; Sphinganine 1-phosphate; Prostaglandin I2; Morphine; Melatonin; Thyroxine; Acetylcholine; Leukotriene B4; Leukotriene C4; Thromboxane A2; Triiodothyronine; Dopamine; Octopamine; 2-Acetyl-1-alkyl-sn-glycero-3-phosphocholine; Porphyrin; Leukotriene D4; Leukotriene E4; Sphingosine 1-phosphate; Lipoxin A4; Calcitonin; Anandamide; N-Acetylaspartylglutamate; N-Arachidonyldopamine; N-Oleoyldopamine; 2-Arachidonoylglycerol; Endomorphin-1; Endomorphin-2; Bombesin; L-Homocysteic acid; Palmitoylethanolamide
